Pyridoxine 5'-phosphate biosynthesis in Marixanthomonas ophiurae

Class: Cofactor biosynthesis. Proteins placed by automatic annotation (unreviewed entries).

Sub-pathway: pyridoxine 5'-phosphate from D-erythrose 4-phosphate
Step 3 of 5: phosphoserine transaminase (EC 2.6.1.52). Genes: serC (DZ858_13990, A0A3E1Q887)
  4-(phosphooxy)-L-threonine + 2-oxoglutarate = (R)-3-hydroxy-2-oxo-4-phosphooxybutanoate + L-glutamate [RHEA:16573]
  O-phospho-L-serine + 2-oxoglutarate = 3-phosphooxypyruvate + L-glutamate [RHEA:14329]
Step 5 of 5: pyridoxine 5'-phosphate synthase (EC 2.6.99.2). Genes: pdxJ (DZ858_06150, A0A3E1QBW7)
  3-amino-2-oxopropyl phosphate + 1-deoxy-D-xylulose 5-phosphate = pyridoxine 5'-phosphate + phosphate + 2 H2O + H(+) [RHEA:15265]
